Organism: Schrenkiella parvula
Source: MapMan bin assignment (PLAZA 5.0)

Membrane V0 subcomplex (13):
Sp7g30300 Sp7g36750 Sp4g11350 Sp2g17360 Sp5g30740 Sp2g17353 Sp1g17700 Sp6g17210 Sp7g36920 Sp7g32500 Sp4g00590 Sp7g24710 Sp4g05100

Peripheral V1 subcomplex (16):
Sp1g11410 Sp1g18010 Sp1g26440 Sp2g00530 Sp3g00680 Sp4g00100 Sp5g04120 Sp5g31140 Sp5g33920 Sp6g02530 Sp6g06260 Sp7g21640 Sp7g21660 Sp7g23960 Sp7g31930 Sp7g37260

Assembly factor (1):
Sp1g13000

MapMan bin: Solute transport > primary active transport > V-type ATPase complex
Identifier: 24.1.1
Parent bin: Solute transport > primary active transport
Child terms with annotated genes: Solute transport > primary active transport > V-type ATPase complex > membrane V0 subcomplex (13); Solute transport > primary active transport > V-type ATPase complex > peripheral V1 subcomplex (16); Solute transport > primary active transport > V-type ATPase complex > assembly factor (VMA21) (1)
